Organism: Capsella grandiflora
Source: PlantRegMap
Method: promoter scan with the factor's binding motif, no further support

Genes with the motif in their promoter (278):
Cagra.0631s0003, Cagra.0301s0062, Cagra.0551s0011, Cagra.0498s0002, Cagra.0701s0003, Cagra.2622s0048, Cagra.0690s0034, Cagra.1062s0027, Cagra.1062s0028, Cagra.8418s0001, Cagra.2991s0023, Cagra.5588s0016, Cagra.21079s0005, Cagra.2935s0006, Cagra.0807s0029, Cagra.1695s0013, Cagra.1671s0355, Cagra.1725s0090, Cagra.2662s0013, Cagra.1642s0059, Cagra.1110s0014, Cagra.24049s0003, Cagra.1618s0008, Cagra.1696s0021, Cagra.1226s0032,
Cagra.9801s0006, Cagra.0853s0008, Cagra.3501s0117, Cagra.15036s0042, Cagra.2179s0046, Cagra.6152s0004, Cagra.1131s0004, Cagra.19634s0001, Cagra.0086s0054, Cagra.23907s0009, Cagra.0844s0047, Cagra.8922s0005, Cagra.6345s0003, Cagra.0277s0005, Cagra.0050s0016, Cagra.2097s0016, Cagra.10421s0002, Cagra.2761s0003, Cagra.0605s0094, Cagra.1365s0051, Cagra.4396s0039, Cagra.0684s0005, Cagra.3706s0052, Cagra.1961s0079, Cagra.6357s0003,
Cagra.6571s0005, Cagra.1671s0088, Cagra.0062s0014, Cagra.3346s0024, Cagra.3262s0014, Cagra.2235s0016, Cagra.3366s0020, Cagra.1209s0007, Cagra.0086s0034, Cagra.25833s0001, Cagra.4431s0006, Cagra.0917s0044, Cagra.6857s0003, Cagra.2849s0006, Cagra.1696s0041, Cagra.2181s0014, Cagra.8632s0017, Cagra.21079s0004, Cagra.0013s0005, Cagra.2460s0043, Cagra.0167s0001, Cagra.1361s0054, Cagra.1671s0309, Cagra.9553s0005, Cagra.0769s0011,
Cagra.1742s0006, Cagra.3262s0003, Cagra.7865s0011, Cagra.2881s0001, Cagra.0568s0189, Cagra.6942s0017, Cagra.0133s0039, Cagra.1961s0089, Cagra.2240s0054, Cagra.1443s0015, Cagra.24049s0004, Cagra.2236s0046, Cagra.1704s0005, Cagra.4395s0035, Cagra.0050s0053, Cagra.3976s0005, Cagra.2235s0027, Cagra.1310s0011, Cagra.4031s0003, Cagra.0133s0038, Cagra.7477s0003, Cagra.8563s0003, Cagra.2337s0010, Cagra.1642s0080, Cagra.3793s0008,
Cagra.28063s0002, Cagra.0568s0236, Cagra.3343s0001, Cagra.6254s0024, Cagra.10834s0001, Cagra.1036s0059, Cagra.0568s0102, Cagra.0483s0022, Cagra.9217s0016, Cagra.23800s0001, Cagra.4961s0001, Cagra.6160s0027, Cagra.3528s0005, Cagra.0666s0027, Cagra.2306s0025, Cagra.0712s0031, Cagra.0248s0118, Cagra.1361s0053, Cagra.11220s0006, Cagra.2240s0004, Cagra.10862s0001, Cagra.1725s0034, Cagra.0906s0026, Cagra.0612s0046, Cagra.8707s0001,
Cagra.0551s0068, Cagra.6788s0008, Cagra.0114s0050, Cagra.4395s0128, Cagra.4137s0035, Cagra.6400s0008, Cagra.0846s0023, Cagra.20203s0001, Cagra.1981s0032, Cagra.4354s0019, Cagra.6049s0005, Cagra.5249s0021, Cagra.0609s0004, Cagra.0570s0042, Cagra.6304s0002, Cagra.3467s0018, Cagra.27427s0001, Cagra.0334s0012, Cagra.0050s0022, Cagra.6814s0002, Cagra.14069s0001, Cagra.1642s0045, Cagra.2515s0053, Cagra.22019s0001, Cagra.0349s0004,
Cagra.11603s0002, Cagra.0563s0003, Cagra.2007s0037, Cagra.0568s0038, Cagra.2097s0030, Cagra.2098s0007, Cagra.2864s0002, Cagra.4909s0052, Cagra.0090s0004, Cagra.4082s0010, Cagra.0062s0020, Cagra.0690s0014, Cagra.1365s0052, Cagra.0834s0058, Cagra.1707s0009, Cagra.2515s0052, Cagra.0596s0005, Cagra.12398s0006, Cagra.1225s0128, Cagra.0578s0084, Cagra.4069s0008, Cagra.6942s0025, Cagra.0380s0017, Cagra.12113s0002, Cagra.0487s0010,
Cagra.11254s0002, Cagra.13406s0002, Cagra.0003s0010, Cagra.4395s0076, Cagra.11531s0001, Cagra.3527s0038, Cagra.0664s0038, Cagra.1022s0002, Cagra.0077s0008, Cagra.0259s0003, Cagra.1655s0066, Cagra.0147s0064, Cagra.0434s0037, Cagra.1429s0008, Cagra.6152s0005, Cagra.13923s0006, Cagra.15036s0035, Cagra.1246s0005, Cagra.4395s0029, Cagra.1569s0024, Cagra.1725s0043, Cagra.5742s0011, Cagra.0701s0004, Cagra.0007s0009, Cagra.1225s0108,
Cagra.5647s0056, Cagra.0007s0014, Cagra.4354s0020, Cagra.0569s0018, Cagra.16072s0001, Cagra.0551s0067, Cagra.2515s0073, Cagra.16438s0001, Cagra.0301s0055, Cagra.8320s0003, Cagra.1443s0016, Cagra.4395s0003, Cagra.4491s0012, Cagra.1043s0037, Cagra.1822s0001, Cagra.8284s0004, Cagra.1125s0005, Cagra.29823s0001, Cagra.0569s0031, Cagra.4137s0031, Cagra.1225s0042, Cagra.2733s0005, Cagra.0004s0001, Cagra.5641s0035, Cagra.7079s0004,
Cagra.0084s0012, Cagra.0551s0029, Cagra.0568s0009, Cagra.8466s0001, Cagra.3005s0003, Cagra.0086s0064, Cagra.0133s0044, Cagra.2315s0009, Cagra.2515s0035, Cagra.1220s0004, Cagra.0301s0063, Cagra.0410s0013, Cagra.4894s0024, Cagra.1917s0007, Cagra.9217s0021, Cagra.0897s0020, Cagra.1914s0008, Cagra.5414s0033, Cagra.6704s0005, Cagra.10277s0006, Cagra.3631s0002, Cagra.0551s0010, Cagra.6891s0004, Cagra.0026s0008, Cagra.1390s0008,
Cagra.0228s0023, Cagra.4395s0211, Cagra.0427s0014, Cagra.0007s0043, Cagra.2093s0012, Cagra.2460s0033, Cagra.0622s0015, Cagra.0334s0013, Cagra.0133s0045, Cagra.1981s0031, Cagra.2615s0001, Cagra.1884s0014, Cagra.0824s0084, Cagra.2776s0012, Cagra.2238s0097, Cagra.2870s0002, Cagra.0612s0035, Cagra.2240s0053, Cagra.1004s0008, Cagra.1317s0082, Cagra.4909s0053, Cagra.0338s0019, Cagra.2848s0008, Cagra.10066s0001, Cagra.2882s0004,
Cagra.9332s0004, Cagra.1626s0039, Cagra.1561s0022

Regulon: Cagra.1194s0002 targets
